GDP-alpha-D-mannose biosynthesis in Fusarium oxysporum f. sp. raphani 54005

Class: Nucleotide-sugar biosynthesis. Proteins placed by automatic annotation (unreviewed entries).

Sub-pathway: alpha-D-mannose 1-phosphate from D-fructose 6-phosphate
Step 1 of 2: mannose-6-phosphate isomerase (EC 5.3.1.8). Genes: FOQG_04269 (X0CRW4), FOQG_10573 (X0CSK2)
  D-mannose 6-phosphate = D-fructose 6-phosphate [RHEA:12356]
Step 2 of 2: phosphomannomutase (EC 5.4.2.8). Genes: FOQG_00450 (X0D9G1)
  alpha-D-mannose 1-phosphate = D-mannose 6-phosphate [RHEA:11140]

Sub-pathway: GDP-alpha-D-mannose from alpha-D-mannose 1-phosphate (GTP route)
Step 1 of 1: mannose-1-phosphate guanylyltransferase (EC 2.7.7.13). Genes: FOQG_01837 (X0CXQ0)
  alpha-D-mannose 1-phosphate + GTP + H(+) = GDP-alpha-D-mannose + diphosphate [RHEA:15229]

Not placed at a step:
Other members. Genes: FOQG_16095 (X0BK93)
